Organism: Curtobacterium flaccumfaciens. Proteins placed by automatic annotation (unreviewed entries).

Sub-pathway: CDP-diacylglycerol from sn-glycerol 3-phosphate
Step 3 of 3: phosphatidate cytidylyltransferase (EC 2.7.7.41). Genes: EDF64_104335 (A0A4R6DJQ1)
  a 1,2-diacyl-sn-glycero-3-phosphate + CTP + H(+) = a CDP-1,2-diacyl-sn-glycerol + diphosphate [RHEA:16229]

Pathway: CDP-diacylglycerol biosynthesis (phospholipid metabolism) in Curtobacterium flaccumfaciens.
